Flagellar assembly - Streptomyces noursei ZPM
KEGG pathway sall02040
Organism: Streptomyces noursei ZPM (Prokaryotes > Bacteria > Actinomycetota > Streptomyces)
Projected from a reference pathway through KEGG orthologs, so not all of it need apply to this organism.
Class: Cellular Processes > Cell motility

Genes:
* SAZ_12395: RNA polymerase sigma factor [K03086]
* SAZ_15985: RNA polymerase sigma-70 factor [K03086]
* SAZ_30385: RNA polymerase sigma70 [K02405]
